Archaeal ribosomal proteins in Biomaibacter acetigenes SK-G1

Genome GCF_003691585.1 (Clostridia); 2 of 33 orthologous groups present.

- Rpl7Ae, Ribosomal protein L7Ae (RNA K-turn-binding protein) (COG1358): D2962_RS01260 (WP_120767223.1, 82 aa), D2962_RS07645 (WP_122014636.1, 114 aa)
- RPL14A, Ribosomal protein L14E/L6E/L27E (COG2163): D2962_RS01400 (WP_120768151.1, 98 aa)
Not found in this genome: RPP1A (COG2058), RPL13 (COG4352), RPL15A (COG1632), RPL18A (COG1727), RPL19A (COG2147), RPL20A (COG2157), RPL21A (COG2139), RPL24A (COG2075), RPL30E (COG1911), RPL31A (COG2097), Rpl32e (COG1717), RPL34A (COG2174), Rpl35A (COG2451), RPL43A (COG1997), RPL37A (COG2126), RPL39 (COG2167), RPL40A (COG1552), RPL42A (COG1631), RPS3A (COG1890), RPS4A (COG1471), RPS6A (COG2125), RPS8A (COG2007), RPS17A (COG1383), RPS19A (COG2238), RPS24A (COG2004), RPS25 (COG4901), RPS26B (COG4830), RPS27ae (COG1998), RPS27A (COG2051), RPS28A (COG2053), RPS30 (COG4919)
